One subsystem of AGORA2 Dorea longicatena ERR2230069, a genome-scale metabolic model of Dorea longicatena ERR2230069, version 2.01: 17 reactions and 16 genes.

- S-Adenosyl-L-homocysteine + H2O <=> Adenine + S-Ribosyl-L-homocysteine in the cytosol. S-adenosylhomocysteine nucleosidase reversible (EC 3.2.2.9), encoded by (ERR2230069.contigs.RAST.CDS.1298 or ERR2230069.contigs.RAST.CDS.1487) and (ERR2230069.contigs.RAST.CDS.1298 or ERR2230069.contigs.RAST.CDS.1487).
- S-Ribosyl-L-homocysteine => 4,5-dihydroxy-2,3-pentanedione + L-homocysteine in the cytosol. S-ribosylhomocysteine cleavage enzyme (EC 4.4.1.21), encoded by ERR2230069.contigs.RAST.CDS.677.
- O-Acetyl-L-homoserine + Reduced thioredoxin + thiosulfate(2-) <=> Acetate + H+ + L-homocysteine + Sulfite + Oxidized thioredoxin in the cytosol. O-Acetyl-L-homoserine acetate-lyase (EC 2.5.1.49), encoded by ERR2230069.contigs.RAST.CDS.144 or ERR2230069.contigs.RAST.CDS.2270.
- O-Acetyl-L-serine + Reduced thioredoxin + thiosulfate(2-) <=> Acetate + L-cysteine + H+ + Sulfite + Oxidized thioredoxin in the cytosol. cysteine synthase (Thiosulfate) (EC 2.5.1.47), encoded by ERR2230069.contigs.RAST.CDS.2269.
- L-cysteine + H2O => Hydrogen sulfide + Ammonium + Pyruvate in the cytosol. Cysteine Desulfhydrase (EC 4.4.1.1), encoded by ERR2230069.contigs.RAST.CDS.893 or ERR2230069.contigs.RAST.CDS.2274.
- O-Acetyl-L-homoserine + Hydrogen sulfide => Acetate + H+ + L-homocysteine in the cytosol. O-acetylhomoserine (thiol)-lyase (EC 2.5.1.49), encoded by ERR2230069.contigs.RAST.CDS.144 or ERR2230069.contigs.RAST.CDS.2270.
- 5-Methyltetrahydrofolate + L-homocysteine <=> H+ + L-methionine + 5,6,7,8-Tetrahydrofolate in the cytosol. 5-MethyltetrahydrofolateL-homocysteine S-methyltransferase (EC 2.1.1.13), encoded by ERR2230069.contigs.RAST.CDS.2657 or ERR2230069.contigs.RAST.CDS.2658.
- ATP + H2O + L-methionine => S-Adenosyl-L-methionine + phosphate + Diphosphate in the cytosol. Methionine Adenosyltransferase (EC 2.5.1.6), encoded by ERR2230069.contigs.RAST.CDS.2755.
- O-Acetyl-L-serine + Hydrogen sulfide => Acetate + L-cysteine + H+ in the cytosol. cysteine synthase (EC 2.5.1.47), encoded by ERR2230069.contigs.RAST.CDS.2269.
- O-Acetyl-L-homoserine + L-cysteine => Acetate + L-cystathionine + H+ in the cytosol. O-Acetyl-L-homoserine succinate-lyase (adding cysteine) (EC 2.5.1.48), encoded by ERR2230069.contigs.RAST.CDS.2273.
- L-cystathionine + H2O => L-homocysteine + Ammonium + Pyruvate in the cytosol. cystathionine b-lyase (EC 4.4.1.8), encoded by ERR2230069.contigs.RAST.CDS.893 or ERR2230069.contigs.RAST.CDS.2274.
- L-cysteine + O-Succinyl-L-homoserine <=> L-cystathionine + H+ + Succinate in the cytosol. O-succinylhomoserine lyase reversible (EC 4.2.99.9), encoded by ERR2230069.contigs.RAST.CDS.2273.
- H2O + O-Succinyl-L-homoserine <=> 2-Oxobutanoate + H+ + Ammonium + Succinate in the cytosol. O-succinylhomoserine lyase (elimination), reversible (EC 4.2.99.9), encoded by ERR2230069.contigs.RAST.CDS.2273.
- Hydrogen sulfide + O-Succinyl-L-homoserine => H+ + L-homocysteine + Succinate in the cytosol. O-succinylhomoserine lyase (H2S), irreversible (EC 4.2.99.9), encoded by ERR2230069.contigs.RAST.CDS.144 or ERR2230069.contigs.RAST.CDS.2270.
- L-homoserine + Succinyl-CoA => CoA + O-Succinyl-L-homoserine in the cytosol. homoserine O-succinyltransferase (EC 2.3.1.46), encoded by ERR2230069.contigs.RAST.CDS.665.
- Acetyl-CoA + L-serine => O-Acetyl-L-serine + CoA in the cytosol. Serine acetyltransferase (EC 2.3.1.30), encoded by ERR2230069.contigs.RAST.CDS.645.
- L-serine => Ammonium + Pyruvate in the cytosol. L-Serine Ammonia-Lyase Ec:4.3.1.17, encoded by ERR2230069.contigs.RAST.CDS.2152 and ERR2230069.contigs.RAST.CDS.2153.

Genes: ERR2230069.contigs.RAST.CDS.1298, ERR2230069.contigs.RAST.CDS.1487, ERR2230069.contigs.RAST.CDS.144, ERR2230069.contigs.RAST.CDS.2270, ERR2230069.contigs.RAST.CDS.893, ERR2230069.contigs.RAST.CDS.2274, ERR2230069.contigs.RAST.CDS.2269, ERR2230069.contigs.RAST.CDS.665, ERR2230069.contigs.RAST.CDS.2755, ERR2230069.contigs.RAST.CDS.2273, ERR2230069.contigs.RAST.CDS.2657, ERR2230069.contigs.RAST.CDS.2658, ERR2230069.contigs.RAST.CDS.677, ERR2230069.contigs.RAST.CDS.645, ERR2230069.contigs.RAST.CDS.2152, ERR2230069.contigs.RAST.CDS.2153

Subsystem: Methionine and cysteine metabolism